5-phospho-alpha-D-ribose 1-diphosphate biosynthesis in Brachybacterium paraconglomeratum

Class: Metabolic intermediate biosynthesis. Proteins placed by automatic annotation (unreviewed entries).

Sub-pathway: 5-phospho-alpha-D-ribose 1-diphosphate from D-ribose 5-phosphate (route I)
Step 1 of 1: ribose-phosphate diphosphokinase (EC 2.7.6.1). Genes: prs (DS079_00090, A0A426SNV4)
  D-ribose 5-phosphate + ATP = 5-phospho-alpha-D-ribose 1-diphosphate + AMP + H(+) [RHEA:15609]
